Organism: Glaesserella australis. Proteins placed by automatic annotation (unreviewed entries).

Other members. Genes: C5N92_05810 (A0A328C198)

Pathway: DNA replication (genetic information processing) in Glaesserella australis.
